Organism: Bifidobacterium choerinum. Proteins placed by automatic annotation (unreviewed entries).

Other members. Genes: BCHO_0687 (A0A087AE13)

Pathway: dTDP-L-rhamnose biosynthesis (carbohydrate biosynthesis) in Bifidobacterium choerinum.
